A KEGG organism pathway
Organism: Fuerstiella marisgermanici (Prokaryotes > Bacteria > Planctomycetota > Fuerstiella)
The steps and any description are KEGG's general ones. This genome's genes are matched to them by orthology.

Reactions
L-Tyrosine <=> 3-(4-Hydroxyphenyl)pyruvate. L-Tyrosine + 2-Oxoglutarate <=> 3-(4-Hydroxyphenyl)pyruvate + L-Glutamate (R00734, EC 2.6.1.1, 2.6.1.9). Catalysed by aspartate aminotransferase: Fuma_05447, aspC (Fuma_00303); histidinol-phosphate aminotransferase: hisC (Fuma_01606).

This pathway is Novobiocin biosynthesis - Fuerstiella marisgermanici.
KEGG pathway fmr00401
Class: Metabolism > Biosynthesis of other secondary metabolites
